Organism: Raphanus sativus
Source: PlantRegMap
Method: promoter motif matches that lie in conserved elements or pass the FunTFBS conservation filter

Targets with a functional binding site (FunTFBS) (64):
Rsa1.0_00088.1_g00035.1, Rsa1.0_00811.1_g00001.1, Rsa1.0_00257.1_g00001.1, Rsa1.0_00101.1_g00049.1, Rsa1.0_00116.1_g00035.1, Rsa1.0_00651.1_g00004.1, Rsa1.0_00092.1_g00023.1, Rsa1.0_04456.1_g00003.1, Rsa1.0_04821.1_g00003.1, Rsa1.0_03617.1_g00001.1, Rsa1.0_02147.1_g00004.1, Rsa1.0_03393.1_g00004.1, Rsa1.0_00211.1_g00009.1, Rsa1.0_03261.1_g00004.1, Rsa1.0_00191.1_g00001.1, Rsa1.0_00181.1_g00024.1, Rsa1.0_01828.1_g00005.1, Rsa1.0_03187.1_g00002.1, Rsa1.0_00419.1_g00018.1, Rsa1.0_03847.1_g00002.1, Rsa1.0_00365.1_g00018.1, Rsa1.0_00377.1_g00010.1, Rsa1.0_06737.1_g00002.1, Rsa1.0_00600.1_g00013.1, Rsa1.0_06379.1_g00001.1,
Rsa1.0_00038.1_g00048.1, Rsa1.0_02648.1_g00007.1, Rsa1.0_03068.1_g00002.1, Rsa1.0_01441.1_g00007.1, Rsa1.0_01782.1_g00010.1, Rsa1.0_00101.1_g00048.1, Rsa1.0_01079.1_g00006.1, Rsa1.0_00694.1_g00016.1, Rsa1.0_00877.1_g00004.1, Rsa1.0_02046.1_g00009.1, Rsa1.0_02296.1_g00002.1, Rsa1.0_00668.1_g00012.1, Rsa1.0_00094.1_g00013.1, Rsa1.0_01751.1_g00006.1, Rsa1.0_01081.1_g00011.1, Rsa1.0_02848.1_g00007.1, Rsa1.0_00145.1_g00033.1, Rsa1.0_00017.1_g00007.1, Rsa1.0_01204.1_g00002.1, Rsa1.0_00016.1_g00070.1, Rsa1.0_01185.1_g00007.1, Rsa1.0_00047.1_g00017.1, Rsa1.0_05015.1_g00001.1, Rsa1.0_02200.1_g00005.1, Rsa1.0_00380.1_g00004.1,
Rsa1.0_04288.1_g00004.1, Rsa1.0_00004.1_g00030.1, Rsa1.0_03427.1_g00003.1, Rsa1.0_06797.1_g00002.1, Rsa1.0_03937.1_g00004.1, Rsa1.0_00016.1_g00069.1, Rsa1.0_00082.1_g00001.1, Rsa1.0_00303.1_g00004.1, Rsa1.0_00083.1_g00017.1, Rsa1.0_00819.1_g00012.1, Rsa1.0_06912.1_g00004.1, Rsa1.0_01004.1_g00012.1, Rsa1.0_05621.1_g00001.1, Rsa1.0_02356.1_g00002.1

Targets with a motif in a conserved element (310):
Rsa1.0_05755.1_g00004.1, Rsa1.0_03594.1_g00005.1, Rsa1.0_00449.1_g00012.1, Rsa1.0_00236.1_g00003.1, Rsa1.0_00467.1_g00020.1, Rsa1.0_00810.1_g00011.1, Rsa1.0_03098.1_g00003.1, Rsa1.0_00637.1_g00003.1, Rsa1.0_00449.1_g00007.1, Rsa1.0_02369.1_g00003.1, Rsa1.0_00639.1_g00008.1, Rsa1.0_00093.1_g00039.1, Rsa1.0_00385.1_g00019.1, Rsa1.0_02342.1_g00005.1, Rsa1.0_01157.1_g00005.1, Rsa1.0_00414.1_g00007.1, Rsa1.0_02727.1_g00002.1, Rsa1.0_03985.1_g00001.1, Rsa1.0_01460.1_g00008.1, Rsa1.0_00044.1_g00013.1, Rsa1.0_00310.1_g00014.1, Rsa1.0_00038.1_g00002.1, Rsa1.0_06989.1_g00003.1, Rsa1.0_00170.1_g00017.1, Rsa1.0_05648.1_g00002.1,
Rsa1.0_03852.1_g00001.1, Rsa1.0_00211.1_g00025.1, Rsa1.0_04106.1_g00002.1, Rsa1.0_00256.1_g00010.1, Rsa1.0_00215.1_g00008.1, Rsa1.0_00639.1_g00003.1, Rsa1.0_03107.1_g00004.1, Rsa1.0_01363.1_g00003.1, Rsa1.0_00713.1_g00009.1, Rsa1.0_03995.1_g00001.1, Rsa1.0_01496.1_g00004.1, Rsa1.0_00245.1_g00019.1, Rsa1.0_04085.1_g00001.1, Rsa1.0_03233.1_g00004.1, Rsa1.0_03956.1_g00004.1, Rsa1.0_03623.1_g00002.1, Rsa1.0_00065.1_g00043.1, Rsa1.0_00453.1_g00010.1, Rsa1.0_00179.1_g00003.1, Rsa1.0_02347.1_g00002.1, Rsa1.0_01325.1_g00006.1, Rsa1.0_01312.1_g00004.1, Rsa1.0_00529.1_g00002.1, Rsa1.0_00730.1_g00005.1, Rsa1.0_00067.1_g00053.1,
Rsa1.0_00712.1_g00011.1, Rsa1.0_00211.1_g00026.1, Rsa1.0_00337.1_g00005.1, Rsa1.0_00540.1_g00014.1, Rsa1.0_00152.1_g00027.1, Rsa1.0_01448.1_g00006.1, Rsa1.0_02975.1_g00001.1, Rsa1.0_01933.1_g00001.1, Rsa1.0_00182.1_g00011.1, Rsa1.0_00762.1_g00010.1, Rsa1.0_00111.1_g00002.1, Rsa1.0_00129.1_g00027.1, Rsa1.0_02673.1_g00005.1, Rsa1.0_00661.1_g00006.1, Rsa1.0_01363.1_g00004.1, Rsa1.0_03545.1_g00007.1, Rsa1.0_01608.1_g00002.1, Rsa1.0_00648.1_g00008.1, Rsa1.0_00089.1_g00002.1, Rsa1.0_00316.1_g00016.1, Rsa1.0_06699.1_g00001.1, Rsa1.0_00936.1_g00002.1, Rsa1.0_00736.1_g00006.1, Rsa1.0_01458.1_g00014.1, Rsa1.0_02628.1_g00006.1,
Rsa1.0_00179.1_g00065.1, Rsa1.0_00812.1_g00003.1, Rsa1.0_00329.1_g00032.1, Rsa1.0_02987.1_g00001.1, Rsa1.0_00909.1_g00009.1, Rsa1.0_00001.1_g00012.1, Rsa1.0_00376.1_g00013.1, Rsa1.0_05583.1_g00002.1, Rsa1.0_00152.1_g00020.1, Rsa1.0_00145.1_g00022.1, Rsa1.0_01654.1_g00006.1, Rsa1.0_01085.1_g00009.1, Rsa1.0_00042.1_g00006.1, Rsa1.0_01472.1_g00006.1, Rsa1.0_00252.1_g00017.1, Rsa1.0_00122.1_g00034.1, Rsa1.0_02660.1_g00007.1, Rsa1.0_00336.1_g00029.1, Rsa1.0_00237.1_g00043.1, Rsa1.0_06355.1_g00002.1, Rsa1.0_06762.1_g00001.1, Rsa1.0_02648.1_g00009.1, Rsa1.0_01986.1_g00005.1, Rsa1.0_00053.1_g00043.1, Rsa1.0_02398.1_g00011.1,
Rsa1.0_01285.1_g00002.1, Rsa1.0_00211.1_g00027.1, Rsa1.0_05262.1_g00003.1, Rsa1.0_03338.1_g00002.1, Rsa1.0_00105.1_g00006.1, Rsa1.0_02034.1_g00004.1, Rsa1.0_00467.1_g00010.1, Rsa1.0_06344.1_g00003.1, Rsa1.0_02493.1_g00002.1, Rsa1.0_00158.1_g00001.1, Rsa1.0_00093.1_g00004.1, Rsa1.0_06009.1_g00003.1, Rsa1.0_04184.1_g00001.1, Rsa1.0_02295.1_g00008.1, Rsa1.0_00111.1_g00001.1, Rsa1.0_00157.1_g00027.1, Rsa1.0_05032.1_g00003.1, Rsa1.0_03171.1_g00004.1, Rsa1.0_00416.1_g00005.1, Rsa1.0_00948.1_g00005.1, Rsa1.0_02265.1_g00003.1, Rsa1.0_02036.1_g00005.1, Rsa1.0_00740.1_g00007.1, Rsa1.0_00612.1_g00015.1, Rsa1.0_01149.1_g00018.1,
Rsa1.0_00734.1_g00004.1, Rsa1.0_00088.1_g00005.1, Rsa1.0_00683.1_g00015.1, Rsa1.0_02727.1_g00001.1, Rsa1.0_00713.1_g00010.1, Rsa1.0_05922.1_g00001.1, Rsa1.0_00100.1_g00046.1, Rsa1.0_00213.1_g00007.1, Rsa1.0_01890.1_g00004.1, Rsa1.0_00224.1_g00005.1, Rsa1.0_04670.1_g00002.1, Rsa1.0_01991.1_g00004.1, Rsa1.0_00171.1_g00020.1, Rsa1.0_04300.1_g00003.1, Rsa1.0_01254.1_g00005.1, Rsa1.0_00159.1_g00049.1, Rsa1.0_01971.1_g00002.1, Rsa1.0_00950.1_g00011.1, Rsa1.0_02723.1_g00004.1, Rsa1.0_00602.1_g00011.1, Rsa1.0_00154.1_g00018.1, Rsa1.0_04886.1_g00001.1, Rsa1.0_00239.1_g00016.1, Rsa1.0_00612.1_g00017.1, Rsa1.0_01306.1_g00005.1,
Rsa1.0_02493.1_g00001.1, Rsa1.0_01896.1_g00011.1, Rsa1.0_00355.1_g00001.1, Rsa1.0_00235.1_g00017.1, Rsa1.0_00454.1_g00012.1, Rsa1.0_00389.1_g00018.1, Rsa1.0_00157.1_g00040.1, Rsa1.0_00639.1_g00002.1, Rsa1.0_00442.1_g00002.1, Rsa1.0_01531.1_g00003.1, Rsa1.0_01452.1_g00010.1, Rsa1.0_03054.1_g00002.1, Rsa1.0_03590.1_g00002.1, Rsa1.0_01182.1_g00009.1, Rsa1.0_00752.1_g00011.1, Rsa1.0_00709.1_g00011.1, Rsa1.0_00661.1_g00007.1, Rsa1.0_06344.1_g00004.1, Rsa1.0_00302.1_g00022.1, Rsa1.0_00014.1_g00003.1, Rsa1.0_02230.1_g00002.1, Rsa1.0_00042.1_g00008.1, Rsa1.0_01214.1_g00010.1, Rsa1.0_03598.1_g00003.1, Rsa1.0_00327.1_g00006.1,
Rsa1.0_01868.1_g00001.1, Rsa1.0_00060.1_g00015.1, Rsa1.0_00031.1_g00034.1, Rsa1.0_00471.1_g00011.1, Rsa1.0_00239.1_g00014.1, Rsa1.0_02411.1_g00004.1, Rsa1.0_00105.1_g00005.1, Rsa1.0_03733.1_g00002.1, Rsa1.0_00199.1_g00014.1, Rsa1.0_00273.1_g00025.1, Rsa1.0_02043.1_g00011.1, Rsa1.0_01502.1_g00008.1, Rsa1.0_00310.1_g00013.1, Rsa1.0_00882.1_g00004.1, Rsa1.0_02104.1_g00001.1, Rsa1.0_00012.1_g00007.1, Rsa1.0_01249.1_g00022.1, Rsa1.0_00612.1_g00014.1, Rsa1.0_00437.1_g00012.1, Rsa1.0_00051.1_g00022.1, Rsa1.0_00510.1_g00005.1, Rsa1.0_00873.1_g00003.1, Rsa1.0_02204.1_g00010.1, Rsa1.0_00055.1_g00056.1, Rsa1.0_02236.1_g00007.1,
Rsa1.0_01525.1_g00007.1, Rsa1.0_00786.1_g00010.1, Rsa1.0_05874.1_g00002.1, Rsa1.0_02976.1_g00006.1, Rsa1.0_01630.1_g00002.1, Rsa1.0_00040.1_g00056.1, Rsa1.0_00302.1_g00018.1, Rsa1.0_00403.1_g00009.1, Rsa1.0_00026.1_g00056.1, Rsa1.0_00913.1_g00005.1, Rsa1.0_00555.1_g00001.1, Rsa1.0_01029.1_g00002.1, Rsa1.0_00265.1_g00001.1, Rsa1.0_00015.1_g00084.1, Rsa1.0_00844.1_g00006.1, Rsa1.0_05311.1_g00002.1, Rsa1.0_00327.1_g00004.1, Rsa1.0_00414.1_g00023.1, Rsa1.0_02605.1_g00007.1, Rsa1.0_04318.1_g00002.1, Rsa1.0_00251.1_g00034.1, Rsa1.0_00127.1_g00034.1, Rsa1.0_00389.1_g00017.1, Rsa1.0_00064.1_g00033.1, Rsa1.0_01231.1_g00003.1,
Rsa1.0_03174.1_g00002.1, Rsa1.0_00364.1_g00001.1, Rsa1.0_02605.1_g00001.1, Rsa1.0_00070.1_g00021.1, Rsa1.0_00064.1_g00030.1, Rsa1.0_00145.1_g00029.1, Rsa1.0_00453.1_g00009.1, Rsa1.0_02362.1_g00002.1, Rsa1.0_02413.1_g00004.1, Rsa1.0_02676.1_g00002.1, Rsa1.0_00383.1_g00036.1, Rsa1.0_00100.1_g00018.1, Rsa1.0_01748.1_g00005.1, Rsa1.0_01450.1_g00003.1, Rsa1.0_00601.1_g00016.1, Rsa1.0_01696.1_g00013.1, Rsa1.0_00672.1_g00006.1, Rsa1.0_00313.1_g00004.1, Rsa1.0_01592.1_g00003.1, Rsa1.0_00308.1_g00006.1, Rsa1.0_05749.1_g00003.1, Rsa1.0_01667.1_g00002.1, Rsa1.0_01489.1_g00003.1, Rsa1.0_01214.1_g00009.1, Rsa1.0_00989.1_g00003.1,
Rsa1.0_01919.1_g00003.1, Rsa1.0_01528.1_g00001.1, Rsa1.0_01053.1_g00004.1, Rsa1.0_00216.1_g00020.1, Rsa1.0_01219.1_g00009.1, Rsa1.0_00172.1_g00001.1, Rsa1.0_00168.1_g00005.1, Rsa1.0_00018.1_g00002.1, Rsa1.0_01981.1_g00006.1, Rsa1.0_00158.1_g00002.1, Rsa1.0_02297.1_g00005.1, Rsa1.0_00835.1_g00002.1, Rsa1.0_00055.1_g00038.1, Rsa1.0_00336.1_g00033.1, Rsa1.0_00351.1_g00011.1, Rsa1.0_02641.1_g00004.1, Rsa1.0_03790.1_g00004.1, Rsa1.0_00224.1_g00034.1, Rsa1.0_01149.1_g00019.1, Rsa1.0_00142.1_g00004.1, Rsa1.0_00647.1_g00015.1, Rsa1.0_00104.1_g00022.1, Rsa1.0_01887.1_g00006.1, Rsa1.0_00140.1_g00006.1, Rsa1.0_04811.1_g00001.1,
Rsa1.0_02068.1_g00011.1, Rsa1.0_00050.1_g00024.1, Rsa1.0_00064.1_g00012.1, Rsa1.0_00009.1_g00040.1, Rsa1.0_00087.1_g00005.1, Rsa1.0_00182.1_g00008.1, Rsa1.0_00205.1_g00033.1, Rsa1.0_00107.1_g00071.1, Rsa1.0_02043.1_g00010.1, Rsa1.0_01618.1_g00006.1, Rsa1.0_01444.1_g00012.1, Rsa1.0_01245.1_g00007.1, Rsa1.0_06753.1_g00002.1, Rsa1.0_02888.1_g00004.1, Rsa1.0_00075.1_g00009.1, Rsa1.0_00092.1_g00028.1, Rsa1.0_00201.1_g00021.1, Rsa1.0_01372.1_g00006.1, Rsa1.0_02888.1_g00003.1, Rsa1.0_00989.1_g00002.1, Rsa1.0_00773.1_g00012.1, Rsa1.0_00743.1_g00010.1, Rsa1.0_00121.1_g00027.1, Rsa1.0_01097.1_g00007.1, Rsa1.0_00293.1_g00040.1,
Rsa1.0_01059.1_g00002.1, Rsa1.0_02931.1_g00009.1, Rsa1.0_03673.1_g00007.1, Rsa1.0_00853.1_g00009.1, Rsa1.0_06712.1_g00001.1, Rsa1.0_01339.1_g00008.1, Rsa1.0_00179.1_g00038.1, Rsa1.0_01527.1_g00001.1, Rsa1.0_00109.1_g00013.1, Rsa1.0_02772.1_g00008.1

Regulon: Rsa1.0_06642.1_g00002.1 targets
